EMBL GEMs Micromonospora pattaloongensis DSM 45245: Amino acids and related molecules
Organism: Micromonospora pattaloongensis DSM 45245
8 reactions and 6 genes.
The model file names no subsystems; reactions are grouped by the subsystem or pathway that their identifiers have in BiGG, VMH, KEGG or MetaCyc, so a group may be only a fragment of its pathway.

reaction | equation | compartment | EC | gene rule | PMID
Arginase | L-Arginine + H2O => Urea + L Ornithine | cytosol | 3.5.3.1 | WP_091554715.1 | -
Ornithine transaminase | 2-Oxoglutarate + L Ornithine => L-Glutamate + L-Glutamate 5-semialdehyde | cytosol | 2.6.1.13 | WP_091550201.1 | -
Dihydroxy acid dehydratase  2 3 dihydroxy 3 methylpentanoate | (R)-2,3-Dihydroxy-3-methylpentanoate => H2O + R 2 Oxo 3 methylpentanoate | cytosol | - | - | -
Isoleucine dehydrogenase | H2O + L-Isoleucine + NAD+ <=> H+ + NADH + Ammonium + R 2 Oxo 3 methylpentanoate | cytosol | 1.4.1.20, 1.4.1.9 | WP_091552180.1 | -
Gamma glutamyltransferase | Reduced glutathione + H2O <=> Cys-Gly + L-Glutamate | extracellular space | 3.4.19, 3.4.19.13 | WP_091550136.1 | -
Imidazolonepropionase | H2O + 4-Imidazolone-5-propanoate => N-Formimidoyl-L-glutamate | cytosol | 3.5.2, 3.5.2.7 | WP_091550071.1 | -
O succinylhomoserine lyase  methanethiol | O-Succinyl-L-homoserine + Methanethiol => H+ + L-Methionine + Succinate | cytosol | 4.2.99.9 | - | -
Tryptophanase  L cysteine | L-Cysteine + H2O => H+ + Hydrogen sulfide + Ammonium + Pyruvate | cytosol | 4.4.1.1, 4.4.1.28, 4.4.1.8 | WP_091554384.1 | -